Organism: Setaria viridis
Source: MapMan bin assignment (PLAZA 5.0)

Genes assigned to this bin (2):
- Sevir.6G139101
- LOC117833613 (rab escort protein 1)

MapMan bin: Vesicle trafficking > post-Golgi trafficking > vesicle tethering > RAB-GTPase membrane association > RAB-GTPase geranylgeranyltransferase (RGT) complex > accessory subunit
Identifier: 22.3.4.4.1.3
Parent bin: Vesicle trafficking > post-Golgi trafficking > vesicle tethering > RAB-GTPase membrane association > RAB-GTPase geranylgeranyltransferase (RGT) complex
